One subsystem of 16bestgem Fucus serratus MALE, a genome-scale metabolic model of Fucus serratus: 3 reactions and 12 genes.

1. beta-D-Glucose 6-phosphate ketol-isomerase
   α-D-glucose 6-phosphate <=> β-D-fructofuranose 6-phosphate  (cytosol)
   Genes: (F_serratus_M_contig439_13421_1) or (F_serratus_M_contig604_16721_1) or (F_serratus_M_contig71_18296_1) or (F_serratus_M_contig22_6839_1) or (F_serratus_M_contig604_16721_1 and F_serratus_M_contig439_13421_1)

2. D-mannose-6-phosphate aldose-ketose-isomerase
   D-mannopyranose 6-phosphate <=> β-D-fructofuranose 6-phosphate  (cytosol)
   Genes: (F_serratus_M_contig148_3310_1 and F_serratus_M_contig576_16165_1) or (F_serratus_M_contig283_9118_1) or (F_serratus_M_contig4289_13147_1) or (F_serratus_M_contig2287_7151_1 and F_serratus_M_contig576_16167_1) or (F_serratus_M_contig148_3310_1 and F_serratus_M_contig2287_7151_1 and F_serratus_M_contig576_16167_1 and F_serratus_M_contig283_9118_1 and F_serratus_M_contig576_16165_1) or (F_serratus_M_contig22_6839_1)

3. D-Mannose 6-phosphate 1,6-phosphomutase
   α-D-mannose 1-phosphate <=> D-mannopyranose 6-phosphate  (cytosol)
   Genes: (F_serratus_M_contig1134_1188_1) or (F_serratus_M_contig371_11784_1)

Subsystem: GDP-mannose biosynthesis